Organism: Alteromonas genovensis. Proteins placed by automatic annotation (unreviewed entries).

Sub-pathway: UDP from UMP (UMPK route)
Step 1 of 1: UMP kinase (EC 2.7.4.22). Genes: pyrH (GTQ48_03600, A0A6N9TBD3)
  UMP + ATP = UDP + ADP [RHEA:24400]

Sub-pathway: CTP from UDP
Step 2 of 2: CTP synthase (glutamine hydrolyzing) (EC 6.3.4.2). Genes: pyrG (GTQ48_03340, A0A6N9TES0)
  UTP + L-glutamine + ATP + H2O = CTP + L-glutamate + ADP + phosphate + 2 H(+) [RHEA:26426]
  L-glutamine + H2O = L-glutamate + NH4(+) [RHEA:15889]
  UTP + NH4(+) + ATP = CTP + ADP + phosphate + 2 H(+) [RHEA:16597]

Pathway: CTP biosynthesis via de novo pathway (pyrimidine metabolism) in Alteromonas genovensis.
